Pathway: Phenylalanine, tyrosine and tryptophan biosynthesis - Desulfurivibrio alkaliphilus
KEGG pathway dak00400
Organism: Desulfurivibrio alkaliphilus (Prokaryotes > Bacteria > Thermodesulfobacteriota > Desulfurivibrio)
The steps and any description are KEGG's general ones. This genome's genes are matched to them by orthology.
Class: Metabolism > Amino acid metabolism

Shikimate pathway, phosphoenolpyruvate + erythrose-4P => chorismate (module M00022, complete in this genome)
1. Phosphoenolpyruvate + D-Erythrose 4-phosphate => 2-Dehydro-3-deoxy-D-arabino-heptonate 7-phosphate. Phosphoenolpyruvate + D-Erythrose 4-phosphate + H2O <=> 2-Dehydro-3-deoxy-D-arabino-heptonate 7-phosphate + Orthophosphate (R01826, EC 2.5.1.54). Catalysed by 3-deoxy-7-phosphoheptulonate synthase: DaAHT2_1993.
2. 2-Dehydro-3-deoxy-D-arabino-heptonate 7-phosphate => 3-Dehydroquinate. 2-Dehydro-3-deoxy-D-arabino-heptonate 7-phosphate <=> 3-Dehydroquinate + Orthophosphate (R03083, EC 4.2.3.4). Catalysed by 3-dehydroquinate synthase: DaAHT2_0294.
3. 3-Dehydroquinate <=> 3-Dehydroshikimate. 3-Dehydroquinate <=> 3-Dehydroshikimate + H2O (R03084, EC 4.2.1.10). Catalysed by 3-dehydroquinate dehydratase I: DaAHT2_0010.
4. 3-Dehydroshikimate <=> Shikimate. Shikimate + NADP+ <=> 3-Dehydroshikimate + NADPH + H+ (R02413, EC 1.1.1.25). Catalysed by shikimate dehydrogenase: DaAHT2_0009.
5. Shikimate => Shikimate 3-phosphate. ATP + Shikimate <=> ADP + Shikimate 3-phosphate (R02412, EC 2.7.1.71). Catalysed by shikimate kinase: DaAHT2_2092.
6. Shikimate 3-phosphate <=> 5-O-(1-Carboxyvinyl)-3-phosphoshikimate. Phosphoenolpyruvate + Shikimate 3-phosphate <=> Orthophosphate + 5-O-(1-Carboxyvinyl)-3-phosphoshikimate (R03460, EC 2.5.1.19). Catalysed by 3-phosphoshikimate 1-carboxyvinyltransferase: DaAHT2_0008.
7. 5-O-(1-Carboxyvinyl)-3-phosphoshikimate => Chorismate. 5-O-(1-Carboxyvinyl)-3-phosphoshikimate <=> Chorismate + Orthophosphate (R01714, EC 4.2.3.5). Catalysed by chorismate synthase: DaAHT2_2093.

Tryptophan biosynthesis, chorismate => tryptophan (module M00023, complete in this genome)
1. Chorismate => Anthranilate. Chorismate + Ammonia <=> Anthranilate + Pyruvate + H2O (R00985, EC 4.1.3.27). Catalysed by anthranilate synthase component I: DaAHT2_0447; anthranilate synthase component II: DaAHT2_0448. Alternatively: Chorismate + L-Glutamine <=> Anthranilate + Pyruvate + L-Glutamate (R00986, EC 4.1.3.27). Catalysed by anthranilate synthase component I: DaAHT2_0447; anthranilate synthase component II: DaAHT2_0448.
2. Anthranilate <=> N-(5-Phospho-D-ribosyl)anthranilate. N-(5-Phospho-D-ribosyl)anthranilate + Diphosphate <=> Anthranilate + 5-Phospho-alpha-D-ribose 1-diphosphate (R01073, EC 2.4.2.18). Catalysed by anthranilate phosphoribosyltransferase: DaAHT2_0449.
3. N-(5-Phospho-D-ribosyl)anthranilate <=> 1-(2-Carboxyphenylamino)-1-deoxy-D-ribulose 5-phosphate (R03509, EC 5.3.1.24). Catalysed by phosphoribosylanthranilate isomerase: DaAHT2_0451.
4. 1-(2-Carboxyphenylamino)-1-deoxy-D-ribulose 5-phosphate <=> Indoleglycerol phosphate. 1-(2-Carboxyphenylamino)-1-deoxy-D-ribulose 5-phosphate <=> Indoleglycerol phosphate + CO2 + H2O (R03508, EC 4.1.1.48). Catalysed by indole-3-glycerol phosphate synthase: DaAHT2_0450.
5. Indoleglycerol phosphate <=> L-Tryptophan. L-Serine + Indoleglycerol phosphate <=> L-Tryptophan + D-Glyceraldehyde 3-phosphate + H2O (R02722, EC 4.2.1.20). Catalysed by tryptophan synthase alpha chain: DaAHT2_1366; tryptophan synthase beta chain: DaAHT2_1365; tryptophan synthase beta chain: DaAHT2_0908.

Further reactions
  Chorismate <=> Prephenate (R01715, EC 5.4.99.5). Catalysed by chorismate mutase / prephenate dehydratase: DaAHT2_0619, DaAHT2_0434.
  Prephenate => Phenylpyruvate. Prephenate <=> Phenylpyruvate + H2O + CO2 (R01373, EC 4.2.1.51). Catalysed by chorismate mutase / prephenate dehydratase: DaAHT2_0619, DaAHT2_0434.
  Phenylpyruvate <=> L-Phenylalanine. L-Phenylalanine + 2-Oxoglutarate <=> Phenylpyruvate + L-Glutamate (R00694, EC 2.6.1.1, 2.6.1.9). Catalysed by aspartate aminotransferase: DaAHT2_0356; histidinol-phosphate aminotransferase: DaAHT2_2672; aspartate aminotransferase: DaAHT2_0099.
  3-(4-Hydroxyphenyl)pyruvate <=> L-Tyrosine. L-Tyrosine + 2-Oxoglutarate <=> 3-(4-Hydroxyphenyl)pyruvate + L-Glutamate (R00734, EC 2.6.1.1, 2.6.1.9). Catalysed by aspartate aminotransferase: DaAHT2_0356; histidinol-phosphate aminotransferase: DaAHT2_2672; aspartate aminotransferase: DaAHT2_0099.
  L-Arogenate => L-Phenylalanine. L-Arogenate <=> L-Phenylalanine + H2O + CO2 (R00691, EC 4.2.1.51). Catalysed by chorismate mutase / prephenate dehydratase: DaAHT2_0619, DaAHT2_0434.
  Indoleglycerol phosphate <=> Indole. Indoleglycerol phosphate <=> Indole + D-Glyceraldehyde 3-phosphate (R02340, EC 4.2.1.20). Catalysed by tryptophan synthase alpha chain: DaAHT2_1366; tryptophan synthase beta chain: DaAHT2_1365; tryptophan synthase beta chain: DaAHT2_0908.
  Indole => L-Tryptophan. L-Serine + Indole <=> L-Tryptophan + H2O (R00674, EC 4.2.1.20). Catalysed by tryptophan synthase alpha chain: DaAHT2_1366; tryptophan synthase beta chain: DaAHT2_1365; tryptophan synthase beta chain: DaAHT2_0908.

Modules complete in this genome
  Shikimate pathway, phosphoenolpyruvate + erythrose-4P => chorismate (M00022)
  Tryptophan biosynthesis, chorismate => tryptophan (M00023)
